Pathway: Sphingolipid metabolism - Streptomyces noursei ZPM
KEGG pathway sall00600
Organism: Streptomyces noursei ZPM (Prokaryotes > Bacteria > Actinomycetota > Streptomyces)
Genes are placed on KEGG's reference pathway by orthology. The organism may not use every step.
Class: Metabolism > Lipid metabolism

[Reactions]
  Digalactosylceramide => Galactosylceramide. Digalactosylceramide + H2O <=> Galactosylceramide + D-Galactose (R04019, EC 3.2.1.22). Catalysed by alpha-galactosidase: SAZ_09225.
  Gangliotriaosylceramide-II3 sulfate => Lactosylceramide sulfate. Gangliotriaosylceramide-II3 sulfate + H2O <=> Lactosylceramide sulfate + N-Acetyl-D-galactosamine (R12963, EC 3.2.1.52). Catalysed by hexosaminidase: SAZ_17350, SAZ_18010, SAZ_26940.
  GM4 => Galactosylceramide. Galactosylceramide + N-Acetylneuraminate <=> GM4 + H2O (R04018, EC 3.2.1.18). Catalysed by sialidase-1: SAZ_33760.
  Globoside => alpha-D-Galactosyl-(1->4)-beta-D-galactosyl-(1->4)-beta-D-glucosyl-(1<->1)-ceramide. alpha-D-Galactosyl-(1->4)-beta-D-galactosyl-(1->4)-beta-D-glucosyl-(1<->1)-ceramide + N-Acetyl-D-galactosamine <=> Globoside + H2O (R04184, EC 3.2.1.52). Catalysed by hexosaminidase: SAZ_17350, SAZ_18010, SAZ_26940.
  alpha-D-Galactosyl-(1->4)-beta-D-galactosyl-(1->4)-beta-D-glucosyl-(1<->1)-ceramide => Lactosylceramide. alpha-D-Galactosyl-(1->4)-beta-D-galactosyl-(1->4)-beta-D-glucosyl-(1<->1)-ceramide + H2O <=> D-Galactose + Lactosylceramide (R03618, EC 3.2.1.22). Catalysed by alpha-galactosidase: SAZ_09225.
  N-Acetyl-D-galactosaminyl-(N-acetylneuraminyl)-D-galactosyl-D-glucosylceramide => GM3. N-Acetyl-D-galactosaminyl-(N-acetylneuraminyl)-D-galactosyl-D-glucosylceramide + H2O <=> GM3 + N-Acetyl-D-galactosamine (R04586, EC 3.2.1.52). Catalysed by hexosaminidase: SAZ_17350, SAZ_18010, SAZ_26940.
  GM3 => Lactosylceramide. Lactosylceramide + N-Acetylneuraminate <=> GM3 + H2O (R03491, EC 3.2.1.18). Catalysed by sialidase-1: SAZ_33760.
  GA2 => Lactosylceramide. GA2 + H2O <=> Lactosylceramide + N-Acetyl-D-galactosamine (R03492, EC 3.2.1.52). Catalysed by hexosaminidase: SAZ_17350, SAZ_18010, SAZ_26940.

[Compounds on the reference map, across all species]
L-Serine; Palmitoyl-CoA; N-Acylsphingosine; Sphingosine; Ethanolamine phosphate; Sphingomyelin; Sphinganine; Sphinganine 1-phosphate; Glucosylceramide; Lactosylceramide; Psychosine; Galactosylceramide; 3-Dehydrosphinganine; Ceramide 1-phosphate; D-Glucosylsphingosine; Globoside; Lactosylceramide sulfate; Sphingosyl-phosphocholine; GM3; alpha-D-Galactosyl-(1->4)-beta-D-galactosyl-(1->4)-beta-D-glucosyl-(1<->1)-ceramide; N-Acetyl-D-galactosaminyl-(N-acetylneuraminyl)-D-galactosyl-D-glucosylceramide; D-Galactosyl-N-acetyl-D-galactosaminyl-(N-acetylneuraminyl)-D-galactosyl-D-glucosylceramide; Ceramide 2-aminoethylphosphonate; Ceramide phosphoethanolamine; Sphingosine 1-phosphate; Sulfatide; Digalactosylceramide; Digalactosylceramide sulfate; GM4; GA2; GA1; Dihydroceramide; Phytosphingosine; Phytoceramide; Gangliotriaosylceramide-II3 sulfate

[Related pathways]
  Glycine, serine and threonine metabolism
